Selenocysteinyl-tRNA(Sec) biosynthesis in Geoalkalibacter ferrihydriticus DSM 17813

Class: Aminoacyl-tRNA biosynthesis. Proteins placed by automatic annotation (unreviewed entries).

Sub-pathway: L-seryl-tRNA(Sec) from L-serine and tRNA(Sec)
Step 1 of 1: serine--tRNA ligase (EC 6.1.1.11). Genes: serS (GFER_02630, A0A0C2HXX6)
  tRNA(Ser) + L-serine + ATP = L-seryl-tRNA(Ser) + AMP + diphosphate + H(+) [RHEA:12292]
  tRNA(Sec) + L-serine + ATP = L-seryl-tRNA(Sec) + AMP + diphosphate + H(+) [RHEA:42580]

Sub-pathway: selenocysteinyl-tRNA(Sec) from L-seryl-tRNA(Sec) (bacterial route)
Step 1 of 1: L-seryl-tRNA(Sec) selenium transferase (EC 2.9.1.1). Genes: selA (GFER_00755, A0A0C2HJS7)
  L-seryl-tRNA(Sec) + selenophosphate + H(+) = L-selenocysteinyl-tRNA(Sec) + phosphate [RHEA:22728]
